AGORA2 Lysinibacillus fusiformis ZC1: Naphthalene degradation
Organism: Lysinibacillus fusiformis ZC1
5 reactions and 5 genes.
Reactions are grouped by the subsystem they have in other AGORA2 strains.

1. (3E)-4-(2-hydroxyphenyl)-2-oxobut-3-enoate hydro-lyase (HPOBHL)
   Pyruvate + Salicylaldehyde ⇌ H2O + trans-O-Hydroxybenzylidenepyruvate  (cytoplasm)
   Genes: BFZC1_RS21545

2. salicylate,NADH:oxygen oxidoreductase (HSNOOX), EC 1.14.13.1
   4-Hydroxymethylsalicylate + 2 H+ + NADH + O2 → 4-Hydroxymethylcatechol + CO2 + H2O + NAD+  (cytoplasm)
   Genes: BFZC1_RS06730

3. salicylate,NADH:oxygen oxidoreductase (MCREAOOX), EC 1.14.13.1
   2 H+ + m-Cresotic acid + NADH + O2 → 4-Methylcatechol + CO2 + H2O + NAD+  (cytoplasm)
   Genes: BFZC1_RS06730

4. Spore photoproduct lyase (EC 4.1.99.-) (NP2MSUCCS)
   2-Methylnaphthalene + Fumarate → Naphthyl-2-methyl-succinic acid  (cytoplasm)
   Genes: WP_039885125.1 or BFZC1_RS20545 or WP_004232780.1

5. salicylate,NADH:oxygen oxidoreductase (SNOOX), EC 1.14.13.1
   3-Methylsalicylate + 2 H+ + NADH + O2 → 3-Methylcatechol + CO2 + H2O + NAD+  (cytoplasm)
   Genes: BFZC1_RS06730

Genes: BFZC1_RS21545, BFZC1_RS06730, WP_039885125.1, BFZC1_RS20545, WP_004232780.1